Siroheme biosynthesis in Ancylomarina salipaludis

Class: Porphyrin-containing compound metabolism. Proteins placed by automatic annotation (unreviewed entries).

Sub-pathway: sirohydrochlorin from precorrin-2
Step 1 of 1: precorrin-2 dehydrogenase (EC 1.3.1.76). Genes: EO244_12885 (A0A4Q1JKK1)
  precorrin-2 + NAD(+) = sirohydrochlorin + NADH + 2 H(+) [RHEA:15613]
